Organism: Oryza sativa ssp. indica
Source: MapMan bin assignment (PLAZA 5.0)

Genes assigned to this bin (1):
- OsR498G0916907000.01

MapMan bin: Protein biosynthesis > organelle machinery > plastidial ribosome > small ribosomal subunit proteome > component psPSRP2
Identifier: 17.7.2.2.22
Parent bin: Protein biosynthesis > organelle machinery > plastidial ribosome > small ribosomal subunit proteome
